Organism: Lautropia dentalis. Proteins placed by automatic annotation (unreviewed entries).

Member: aldose 1-epimerase (EC 5.1.3.3). Genes: EHV23_06600 (A0A3R8MZ43)
  alpha-D-glucose = beta-D-glucose [RHEA:10264]

Pathway: hexose metabolism (carbohydrate metabolism) in Lautropia dentalis.
